Citrate cycle (TCA cycle) in Pusillimonas sp. T7-7
Subsystem of KBase model GCF_000209655.1, a genome-scale metabolic model of Pusillimonas sp. T7-7. It holds 11 reactions and 14 genes.
The model file names no subsystems; reactions are grouped by the subsystem or pathway that their identifiers have in BiGG, VMH, KEGG or MetaCyc, so a group may be only a fragment of its pathway.

- NAD + L-Malate <-> NADH + Oxaloacetate + H+ in the cytosol. (S)-malate:NAD+ oxidoreductase (EC 1.1.1.299, 1.1.1.37), encoded by PT7_RS02010 and PT7_RS07715. KEGG R00342.
- H2O + Acetyl-CoA + Oxaloacetate -> CoA + H+ + Citrate in the cytosol. acetyl-CoA:oxaloacetate C-acetyltransferase (thioester-hydrolysing) (EC 2.3.3.1, 2.3.3.16, 2.3.3.3), encoded by PT7_RS10985 and PT7_RS02045. KEGG R00351.
- Citrate <-> H2O + cis-Aconitate in the cytosol. citrate hydro-lyase (cis-aconitate-forming) (EC 4.2.1.3, 4.2.1.4), encoded by PT7_RS01960 or PT7_RS12735. KEGG R01325.
- Isocitrate <-> H2O + cis-Aconitate in the cytosol. isocitrate hydro-lyase (cis-aconitate-forming) (EC 4.2.1.3), encoded by PT7_RS01960 or PT7_RS12735. KEGG R01900.
- ATP + CoA + Succinate <-> ADP + Phosphate + Succinyl-CoA in the cytosol. Succinate:CoA ligase (ADP-forming) (EC 6.2.1.5), encoded by PT7_RS06560 and PT7_RS06565. KEGG R00405.
- Succinyl-CoA + Dihydrolipoamide <-> CoA + S-Succinyldihydrolipoamide in the cytosol. succinyl-CoA:enzyme N6-(dihydrolipoyl)lysine S-succinyltransferase (EC 2.3.1.61), encoded by PT7_RS02070. KEGG R02570.
- Lipoamide + 3-Carboxy-1-hydroxypropyl-ThPP <-> TPP + S-Succinyldihydrolipoamide in the cytosol. 3-Carboxy-1-hydroxypropyl-ThPP:lipoamde (EC 1.2.4.2), encoded by PT7_RS02065. KEGG R03316.
- 2-Oxoglutarate + TPP + H+ -> CO2 + 3-Carboxy-1-hydroxypropyl-ThPP in the cytosol. 2-Oxoglutarate:Thiamin diphosphate 2-oxidoreductase(decarboxylating (EC 1.2.4.2), encoded by PT7_RS02065. KEGG R00621.
- L-Malate <-> H2O + Fumarate in the cytosol. (S)-malate hydro-lyase (fumarate-forming) (EC 4.2.1.2), encoded by (PT7_RS00500 and PT7_RS00255) or PT7_RS05680. KEGG R01082.
- NADP + Isocitrate <-> NADPH + H+ + Oxalosuccinate in the cytosol. Isocitrate:NADP+ oxidoreductase (decarboxylating) (EC 1.1.1.42), encoded by PT7_RS09355. KEGG R01899.
- H+ + Oxalosuccinate -> CO2 + 2-Oxoglutarate in the cytosol. oxalosuccinate carboxy-lyase (2-oxoglutarate-forming) (EC 1.1.1.42, 4.1.1.-), encoded by PT7_RS09355. KEGG R00268.

Genes: PT7_RS09355, PT7_RS02065, PT7_RS02070, PT7_RS02010, PT7_RS07715, PT7_RS06560, PT7_RS06565, PT7_RS00500, PT7_RS00255, PT7_RS05680, PT7_RS01960, PT7_RS12735, PT7_RS10985, PT7_RS02045